Organism: Marinomonas mediterranea MMB-1. Proteins placed by automatic annotation (unreviewed entries).

Sub-pathway: D-ribose 5-phosphate from beta-D-ribopyranose
Step 2 of 2: ribokinase (EC 2.7.1.15). Genes: rbsK (Marme_2930, F2K0R0)
  D-ribose + ATP = D-ribose 5-phosphate + ADP + H(+) [RHEA:13697]

Pathway: D-ribose degradation (carbohydrate metabolism) in Marinomonas mediterranea MMB-1.
